A KEGG organism pathway
Organism: Pogoniulus pusillus (red-fronted tinkerbird) (Eukaryotes > Animals > Birds > other Telluraves)
Derived from the reference map by orthology, which does not show that the pathway is active here.
Only part of this genome's gene assignments is listed here.

Interactions and regulation (reference wiring, genes placed by orthology)
  DNAJB1 inhibits DNAJC3.
  DNAJC3 inhibits EIF2AK2.
  EIF2AK2 phosphorylates EIF2S1.
  TRIM25 activates RIGI by ubiquitination.
  RIGI activates MAVS.
  MAVS indirectly activates CHUK/IKBKB.
  MAVS activates TRAF3.
  CHUK/IKBKB phosphorylates NFKBIA.
  NFKBIA dissociates from NFKB1.
  NFKB1 induces expression of 135192369 [IL1B], IL6, IL12A/IL12B/135179807 [IL12B], 135187492 [CCL5], 135173547 [IFNA] and 135193079 [IFNB].
  TRAF3 activates the complex of TBK1 + IKBKE.
  TLR4 activates TICAM1.
  TICAM1 indirectly activates CHUK/IKBKB.
  135175603 [TLR7] activates MYD88.
  MYD88 activates IRAK4.
  IRAK4 activates CHUK/IKBKB and CHUK.
  CHUK is linked to IRF7 (relation type not given).
  IRF7 induces expression of 135173547 [IFNA] and 135193079 [IFNB].
  TLR3 activates TICAM1.
  IFIH1 activates MAVS.
  CALCOCO2 inhibits TBK1.
  135173547 [IFNA] activates IFNAR1/IFNAR2.
  IFNAR1/IFNAR2 binds JAK1.
  JAK1 activates 135187326 [STAT1] by phosphorylation.
  135193079 [IFNB] activates IFNAR1/IFNAR2.
  135187398 [IFNG] activates IFNGR1/IFNGR2.
  IFNGR1/IFNGR2 binds JAK1/JAK2.
  JAK1/JAK2 activates 135187326 [STAT1] by phosphorylation.
  SOCS3 inhibits 135187326 [STAT1].
  TNFSF10 activates 135192466 [TNFRSF10A_B].
  135192466 [TNFRSF10A_B] activates the complex of FADD + TRADD.
  The complex of FADD + TRADD activates 135184738 [CASP8].
  135184738 [CASP8] activates BID and CASP3.
  BID activates BAK1.
  BAK1 activates 135187946 [CYC].
  135187946 [CYC] activates CASP9.
  CASP9 activates CASP3.
  PIK3R1 group (PIK3R1, PIK3R3, PIK3R2, PIK3CB, PIK3CA, PIK3CD) activates Phosphatidylinositol-3,4,5-trisphosphate.
  Phosphatidylinositol-3,4,5-trisphosphate activates AKT3/AKT1.
  CIITA induces expression of 135173920 [MHC2]/135173921 [MHC2].
  RSAD2 inhibits FDPS.
  APAF1 activates CASP9.
  PRKCA indirectly activates RAF1.
  RAF1 activates MAP2K1/MAP2K2 by phosphorylation.
  MAP2K1/MAP2K2 activates MAPK1 by phosphorylation.

Genes
  FDPS (135192768): farnesyl diphosphate synthase [K00787; EC 2.5.1.1, 2.5.1.10]
  PIK3CB (135187065): phosphatidylinositol-4,5-bisphosphate 3-kinase catalytic subunit alpha/beta/delta [K00922; EC 2.7.1.153]
  PIK3CA (135187174): phosphatidylinositol-4,5-bisphosphate 3-kinase catalytic subunit alpha/beta/delta [K00922; EC 2.7.1.153]
  PIK3CD (135190655): phosphatidylinositol-4,5-bisphosphate 3-kinase catalytic subunit alpha/beta/delta [K00922; EC 2.7.1.153]
  RNASEL (135177756): ribonuclease L [K01165]
  135181590: trypsin [K01312; EC 3.4.21.4]
  135182061: trypsin [K01312; EC 3.4.21.4]
  135182063: trypsin [K01312; EC 3.4.21.4]
  135182144: trypsin [K01312; EC 3.4.21.4]
  135183276: plasminogen [K01315; EC 3.4.21.7]
  135183277: plasminogen [K01315; EC 3.4.21.7]
  APAF1 (135181687): apoptotic protease-activating factor [K02084]
  CDK6 (135187860): cyclin-dependent kinase 6 [K02091; EC 2.7.11.22]
  CASP3 (135178245): caspase 3 [K02187; EC 3.4.22.56]
  FADD (135185871): FAS-associated death domain protein [K02373]
  NFKB1 (135177986): nuclear factor NF-kappa-B p105 subunit [K02580]
  PIK3R1 (135173696): phosphoinositide-3-kinase regulatory subunit alpha/beta/delta [K02649]
  PIK3R3 (135177530): phosphoinositide-3-kinase regulatory subunit alpha/beta/delta [K02649]
  PIK3R2 (135192253): phosphoinositide-3-kinase regulatory subunit alpha/beta/delta [K02649]
  PRKCA (135179169): classical protein kinase C alpha type [K02677; EC 2.7.11.13]
  135175363: tumor necrosis factor receptor superfamily member 1A [K03158]
  TRADD (135184569): tumor necrosis factor receptor type 1-associated DEATH domain protein [K03171]
  TRAF3 (135188956): TNF receptor-associated factor 3 [K03174]
  EIF2S1 (135175642): translation initiation factor 2 subunit 1 [K03237]
  RAF1 (135182335): RAF proto-oncogene serine/threonine-protein kinase [K04366; EC 2.7.11.1]
  MAP2K1 (135183102): mitogen-activated protein kinase kinase 1 [K04368; EC 2.7.12.2]
  MAP2K2 (135192209): mitogen-activated protein kinase kinase 2 [K04369; EC 2.7.12.2]
  MAPK1 (135188943): mitogen-activated protein kinase 1/3 [K04371; EC 2.7.11.24]
  FASLG (135177855): tumor necrosis factor ligand superfamily member 6 [K04389]
  135184738: caspase-8-like isoform X1 [K04398; EC 3.4.22.61]
  CASP9 (135190422): caspase 9 [K04399; EC 3.4.22.62]
  JAK2 (135193032): Janus kinase 2 [K04447; EC 2.7.10.2]
  AKT3 (135183535): RAC serine/threonine-protein kinase [K04456; EC 2.7.11.1]
  AKT1 (135185586): RAC serine/threonine-protein kinase [K04456; EC 2.7.11.1]
  CHUK (135176170): inhibitor of nuclear factor kappa-B kinase subunit alpha [K04467; EC 2.7.11.10]
  CREBBP (135180714): E1A/CREB-binding protein [K04498; EC 2.3.1.48]
  EP300 (135181794): E1A/CREB-binding protein [K04498; EC 2.3.1.48]
  135192369: interleukin 1 beta [K04519]
  135187398: interferon gamma [K04687]
  SOCS3 (135179696): suppressor of cytokine signaling 3 [K04696]
  TNFSF10 (135186944): tumor necrosis factor ligand superfamily member 10 [K04721]
  135192466: tumor necrosis factor receptor superfamily member 10A/B [K04722]
  BID (135182037): BH3 interacting domain death agonist [K04726]
  MYD88 (135185771): myeloid differentiation primary response protein MyD88 [K04729]
  IRAK4 (135174715): interleukin-1 receptor-associated kinase 4 [K04733; EC 2.7.11.1]
  NFKBIA (135178226): NF-kappa-B inhibitor alpha [K04734]
  IFNAR1 (135180152): interferon receptor 1 [K05130]
  IFNAR2 (135180153): interferon receptor 2 [K05131]
  IFNGR1 (135189119): interferon gamma receptor 1 [K05132]
  IFNGR2 (135180157): interferon gamma receptor 2 [K05133]
  TLR3 (135178259): toll-like receptor 3 [K05401]
  135175603: toll-like receptor 7 [K05404]
  IL6 (135187894): interleukin 6 [K05405]
  IL12A (135180261): interleukin 12A [K05406]
  TBK1 (135174742): TANK-binding kinase 1 [K05410; EC 2.7.11.10]
  135173547: interferon alpha-13-like [K05414]
  135193079: interferon-like [K05415]
  135179807: interleukin 12B [K05425]
  IL12B (135185000): interleukin 12B [K05425]
  135191170: interleukin 18 [K05482]
  ACTG1 (135179210): (RefSeq) actin, cytoplasmic 2 [K05692]
  ACTB (135180839): (RefSeq) actin, cytoplasmic 1 [K05692]
  135182803: actin, cytoplasmic type 5 [K05692]
  TICAM1 (135192048): toll-like receptor adapter molecule 1 [K05842]
  VDAC1 (135185450): voltage-dependent anion channel protein 1 [K05862]
  SLC25A6 (135175400): solute carrier family 25 (mitochondrial adenine nucleotide translocator), member 4/5/6/31 [K05863]
  SLC25A4 (135178249): solute carrier family 25 (mitochondrial adenine nucleotide translocator), member 4/5/6/31 [K05863]
  SLC25A5 (135184048): solute carrier family 25 (mitochondrial adenine nucleotide translocator), member 4/5/6/31 [K05863]
  135173920: class II histocompatibility antigen, B-L beta chain-like [K06752]
  135173921: class II histocompatibility antigen, B-L beta chain-like [K06752]
  IKBKB (135192473): inhibitor of nuclear factor kappa-B kinase subunit beta [K07209; EC 2.7.11.10]
  IKBKE (135191332): inhibitor of nuclear factor kappa-B kinase subunit epsilon [K07211; EC 2.7.11.10]
  RAB11A (135183103): Ras-related protein Rab-11A [K07904]
  RAB11B (135192314): Ras-related protein Rab-11B [K07905]
  CIITA (135180529): MHC class II transactivator [K08060; EC 2.7.11.1]
  135187946: cytochrome c [K08738]
  IRF7 (135185916): interferon regulatory factor 7 [K09447]
  DNAJB1 (135174565): DnaJ homolog subfamily B member 1 [K09507]
  DNAJC3 (135175572): DnaJ homolog subfamily C member 3 [K09523]
  TMPRSS2 (135180206): transmembrane protease serine 2 [K09633; EC 3.4.21.122]
  TMPRSS4 (135191142): transmembrane protease serine 4 [K09635; EC 3.4.21.-]
  135182797: protein PML-like [K10054; EC 2.3.2.-]
  CCND3 (135191540): G1/S-specific cyclin-D3 [K10152]
  TLR4 (135190105): toll-like receptor 4 [K10160]
  TRIM25 (135179128): tripartite motif-containing protein 25 [K10652; EC 2.3.2.27]
  JAK1 (135177447): Janus kinase 1 [K11217; EC 2.7.10.2]
  135187326: signal transducer and activator of transcription 1 [K11220]
  135187492: C-C motif chemokine 5 [K12499]
  RIGI (135173222): ATP-dependent RNA helicase DDX58 [K12646; EC 5.6.2.6]
  IFIH1 (135186457): interferon-induced helicase C domain-containing protein 1 [K12647; EC 5.6.2.6]
  MAVS (135179624): mitochondrial antiviral-signaling protein [K12648]
  NLRX1 (135191027): NLR family member X1 [K12653]
  BAK1 (135191396): Bcl-2 homologous antagonist/killer [K14021]
  NXT2 (135184007): (RefSeq) NTF2-related export protein 2 isoform X1 [K14285]
  XPO1 (135176757): (RefSeq) exportin-1 [K14290]
  NUP98 (135175812): nuclear pore complex protein Nup98-Nup96 [K14297]
  RAE1 (135188260): mRNA export factor [K14298]
  PABPN1L (135184403): polyadenylate-binding protein 2 [K14396]
  CPSF4 (135180828): cleavage and polyadenylation specificity factor subunit 4 [K14404]
  135180205: interferon-induced GTP-binding protein Mx [K14754]
  KPNA5 (135189551): importin subunit alpha-6/7 [K15042]
  KPNA6 (135190704): importin subunit alpha-6/7 [K15042]
  KPNA2 (135179158): importin subunit alpha-1/8 [K15043]
  KPNA7 (135180834): importin subunit alpha-1/8 [K15043]
  RSAD2 (135177093): radical S-adenosyl methionine domain-containing protein 2 [K15045]
  EIF2AK2 (135183574): eukaryotic translation initiation factor 2-alpha kinase 2 [K16195; EC 2.7.11.1]
  PRKCB (135180685): classical protein kinase C beta type [K19662; EC 2.7.11.13]
  CALCOCO2 (135191601): calcium-binding and coiled-coil domain-containing protein 2 [K21348]
  KPNA1 (135175194): importin subunit alpha-5 [K23940]

Name of this pathway: Influenza A - Pogoniulus pusillus (red-fronted tinkerbird)
KEGG pathway ppus05164
Class: Human Diseases > Infectious disease: viral
